FAD biosynthesis in Acholeplasma brassicae

Class: Cofactor biosynthesis. Proteins placed by automatic annotation (unreviewed entries).

Sub-pathway: FAD from FMN
Step 1 of 1: FAD synthase (EC 2.7.7.2); riboflavin kinase (EC 2.7.1.26). Genes: ribF (BN85308970, U4KRP5)
  FMN + ATP + H(+) = FAD + diphosphate [RHEA:17237]
  riboflavin + ATP = FMN + ADP + H(+) [RHEA:14357]
